Glycerol degradation via glycerol kinase pathway in Trema orientale

Class: Polyol metabolism. Proteins placed by automatic annotation (unreviewed entries).

Sub-pathway: sn-glycerol 3-phosphate from glycerol
Step 1 of 1: glycerol kinase (EC 2.7.1.30). Genes: TorRG33x02_140930 (A0A2P5EX03)
  glycerol + ATP = sn-glycerol 3-phosphate + ADP + H(+) [RHEA:21644]
